A KEGG organism pathway
Organism: Sutcliffiella cohnii (Prokaryotes > Bacteria > Bacilli > Sutcliffiella)
Projected from a reference pathway through KEGG orthologs, so not all of it need apply to this organism.
Only part of this genome's gene assignments is listed here.

Reactions:
* Acetyl-CoA => Malonyl-CoA. ATP + Acetyl-CoA + HCO3- <=> ADP + Orthophosphate + Malonyl-CoA (R00742, EC 6.4.1.2). Catalysed by acetyl-CoA carboxylase, biotin carboxylase subunit: BC6307_13120; acetyl-CoA carboxylase carboxyl transferase subunit beta: BC6307_16855.
* (R)-Methylmalonyl-CoA <=> Succinyl-CoA (R00833, EC 5.4.99.2). Catalysed by methylmalonyl-CoA mutase: BC6307_14545.
* Succinate <=> Fumarate. Quinone + Succinate <=> Hydroquinone + Fumarate (R02164, EC 1.3.5.1). Catalysed by succinate dehydrogenase flavoprotein subunit: BC6307_16555.
* Fumarate <=> (S)-Malate. (S)-Malate <=> Fumarate + H2O (R01082, EC 4.2.1.2). Catalysed by fumarate hydratase, class II: aspA (BC6307_08705).
* Acetoacetyl-CoA => Acetyl-CoA. 2 Acetyl-CoA <=> CoA + Acetoacetyl-CoA (R00238, EC 2.3.1.9). Catalysed by acetyl-CoA C-acetyltransferase: BC6307_04145, BC6307_14090, BC6307_22200.
* Acetyl-CoA => Pyruvate. 2 Reduced ferredoxin + Acetyl-CoA + CO2 + 2 H+ <=> 2 Oxidized ferredoxin + Pyruvate + CoA (R01196, EC 1.2.7.11). Catalysed by 2-oxoglutarate/2-oxoacid ferredoxin oxidoreductase subunit alpha: BC6307_12235; 2-oxoglutarate/2-oxoacid ferredoxin oxidoreductase subunit beta: BC6307_12230.
* Pyruvate => Oxaloacetate. ATP + Pyruvate + HCO3- <=> ADP + Orthophosphate + Oxaloacetate (R00344, EC 6.4.1.1). Catalysed by pyruvate carboxylase: BC6307_13295.
* Succinyl-CoA => 2-Oxoglutarate. 2 Reduced ferredoxin + Succinyl-CoA + CO2 + 2 H+ <=> 2 Oxidized ferredoxin + 2-Oxoglutarate + CoA (R01197, EC 1.2.7.11, 1.2.7.3). Catalysed by 2-oxoglutarate/2-oxoacid ferredoxin oxidoreductase subunit alpha: BC6307_12235; 2-oxoglutarate/2-oxoacid ferredoxin oxidoreductase subunit beta: BC6307_12230.
* 2-Oxoglutarate => Isocitrate. Isocitrate + NADP+ <=> 2-Oxoglutarate + CO2 + NADPH + H+ (R00267, EC 1.1.1.42). Catalysed by isocitrate dehydrogenase: BC6307_16815.
* Acetate => Acetyl-CoA. ATP + Acetate + CoA <=> AMP + Diphosphate + Acetyl-CoA (R00235, EC 6.2.1.1). Catalysed by acetyl-CoA synthetase: BC6307_17070, BC6307_20040.

The pathway described above: Carbon fixation pathways in prokaryotes - Sutcliffiella cohnii
KEGG pathway bcoh00720
Class: Metabolism > Energy metabolism

Carbon fixation is an important pathway for autotrophs living in various environments. Plants and cyanobacteria fix CO2 as organic compounds using solar energy mainly by the reductive pentose phosphate cycle (also called Calvin cycle, Calvin-Benson cycle, or Calvin-Benson-Bassham cycle). There are, at least, five additional carbon fixation pathways known to exist in autotrophic bacteria and archaea, which differ in reducing compounds, energy source, and oxygen sensitivity of enzymes. (i) The reductive citric acid cycle (Arnon-Buchanan cycle) is found in microaerophiles and anaerobes, such as green sulfur bacteria. In one complete turn of this cycle, four molecules of CO2 are fixed by the enzymes that are sensitive to oxygen, resulting in the production of one molecule of oxaloacetate, which is itself an intermediate of the cycle. (ii) The reductive acetyl-CoA pathway (Wood-Ljungdahl pathway) is found in strictly anaerobic bacteria and archaea (Proteobacteria, Planctomycetes, Spirochaetes, and Euryarchaeota), some of which are methane-forming. A bifunctional enzyme, carbon monoxide dehydrogenase/acetyl-CoA synthase, catalyzes the reactions from CO2 to CO and from CO2 to a methyl group, and then to generate acetyl-CoA. (iii) The 3-hydroxypropionate bicycle is found in some green non-sulphur bacteria of the family Chloroflexaceae. In one complete turn of this bicycle, three molecules of bicarbonate are converted into one molecule of pyruvate. In addition, this bicycle provides the secondary benefit of useful intermediates for biosynthesis: acetyl-CoA, glyoxylate, and succinyl-CoA. (iv) The hydroxypropionate-hydroxybutyrate cycle is found in aerobic Crenarchaeota, Acidianus, Metallosphaera, and Sulfolobales. Some of the intermediates and the carboxylation reactions are the same as in the 3-hydroxypropionate bicycle. One complete turn of this cycle generates two molecules of acetyl-CoA, one of which is reutilized in the the cycle and the other is removed for cell material biosynthesis. (v) The dicarboxylate-hydroxybutyrate cycle was named after its intermediates: succinate (a kind of dicarboxylate) and hydroxybutyrate. This cycle has been found only in Ignicoccus hospitals, a strictly anaerobic hyperthermophilic archaea. Recent genome study suggests that this cycle may exist in Desulfurococcales (to which Ignicoccus belongs) and Thermoproteales (a taxon close to the origin of archaea). The first half of the cycle, from acetyl-CoA to succinate-CoA, corresponds to the reductive citric acid cycle and the latter half of the cycle, from succinate-CoA to two molecules of acetyl-CoA, corresponds to the hydroxypropionate-hydroxybutyrate cycle.
